Sphingobium yanoikuyae YC-XJ2
=============================

Carbohydrate-active enzymes of this genome, by CAZy family (locus or protein name [GenBank protein]).
Taxonomy ID: 13690
Lineage: cellular organisms; Bacteria; Pseudomonadati; Pseudomonadota; Alphaproteobacteria; Sphingomonadales; Sphingobiaceae; Sphingobium
Glycoside Hydrolases (GH) in 87 proteins; GlycosylTransferases (GT) in 56 proteins; Polysaccharide Lyases (PL) in 7 proteins; Carbohydrate Esterases (CE) in 5 proteins; Carbohydrate-Binding Modules (CBM) in 7 proteins

GH1 (2): HH800_17145 [QJR03761.1]; HH800_17315 [QJR03792.1]
GH2 (5): HH800_14140 [QJR03209.1]; HH800_13285 [QJR03058.1]; HH800_17875 [QJR03896.1]; HH800_13445 [QJR03084.1]; HH800_12485 [QJR02918.1]
GH3 (5): HH800_03295 (NagZ) [QJR01312.1]; HH800_25130 (BglX) [QJR05176.1]; HH800_13425 [QJR05422.1]; HH800_14160 [QJR03213.1]; HH800_14165 [QJR03214.1]
GH5 (2): HH800_07865 [QJR02125.1]; HH800_15520 [QJR03460.1]
GH8 (1): HH800_07405 [QJR02043.1]
GH10 (3): HH800_25410 [QJR05623.1]; HH800_19305 [QJR04152.1]; HH800_07185 [QJR02003.1]
GH13 (3): HH800_17180 [QJR03767.1]; HH800_20535 [QJR04375.1]; HH800_17185 [QJR03768.1]
GH15 (2): HH800_24290 [QJR05585.1]; HH800_10680 [QJR02606.1]
GH16 (1): HH800_07170 [QJR05316.1]
GH19 (1): HH800_05570 [QJR01707.1]
GH20 (1): HH800_07355 [QJR02034.1]
GH23 (5): HH800_02080 [QJR01090.1]; HH800_27795 [QJR06048.1]; HH800_23400 [QJR05564.1]; HH800_18980 [QJR04096.1]; HH800_10315 [QJR02542.1]
GH24 (2): HH800_06980 [QJR05313.1]; HH800_15715 (fragment) [QJR05458.1]
GH25 (1): HH800_06230 [QJR01831.1]
GH27 (1): HH800_04325 [QJR01492.1]
GH28 (3): HH800_21925 [QJR04621.1]; HH800_21945 [QJR04625.1]; HH800_25415 [QJR05894.1]
GH29 (1): HH800_17135 [QJR03759.1]
GH31 (1): HH800_17140 [QJR03760.1]
GH35 (3): HH800_21935 [QJR04623.1]; HH800_21815 [QJR04600.1]; HH800_17070 [QJR03747.1]
GH39 (1): HH800_16685 [QJR03675.1]
GH43 (7): HH800_22635 [QJR04751.1]; HH800_21805 [QJR04598.1]; HH800_22855 [QJR04788.1]; HH800_21890 [QJR04614.1]; HH800_17700 [QJR03864.1]; HH800_17705 [QJR03865.1]; HH800_14235 [QJR03225.1]
GH43+CBM91 (4): HH800_03130 [QJR01281.1]; HH800_04505 [QJR01526.1]; HH800_25400 [QJR05621.1]; HH800_15005 [QJR03365.1]
GH51 (3): HH800_17695 [QJR03863.1]; HH800_16665 [QJR03671.1]; HH800_18910 [QJR04083.1]
GH53 (1): HH800_21810 [QJR04599.1]
GH55 (2): HH800_17050 [QJR03743.1]; HH800_17060 [QJR03745.1]
GH67 (1): HH800_14170 [QJR03215.1]
GH78 (1): HH800_13430 [QJR05423.1]
GH79 (1): HH800_04420 [QJR05275.1]
GH92 (1): HH800_03450 [QJR01341.1]
GH97 (2): HH800_17175 [QJR03766.1]; HH800_13265 [QJR03054.1]
GH102 (1): HH800_00025 [QJR00722.1]
GH103 (1): HH800_09745 [QJR02436.1]
GH105 (2): HH800_21930 [QJR04622.1]; HH800_12475 [QJR02916.1]
GH106 (1): HH800_17330 [QJR03794.1]
GH108 (2): HH800_02335 [QJR01137.1]; HH800_19360 [QJR04160.1]
GH115 (1): HH800_21920 [QJR04620.1]
GH130 (1): HH800_27525 [QJR06005.1]
GH136 (1): HH800_17250 [QJR03779.1]
GH142 (1): HH800_17715 [QJR03867.1]
GH146 (1): HH800_07480 [QJR05320.1]
GH154 (1): HH800_12450 [QJR02912.1]
GH159 (1): HH800_21905 [QJR04617.1]
GH176 (1): HH800_26970 [QJR05872.1]
GH186 (1): HH800_02100 [QJR01094.1]
GHnc (1): HH800_25405 [QJR05622.1]
GT2 (13): HH800_06045 [QJR01797.1]; HH800_01285 [QJR00949.1]; HH800_02095 (MdoH) [QJR01093.1]; HH800_21425 [QJR04532.1]; HH800_07195 [QJR02005.1]; HH800_07820 [QJR02118.1]; HH800_07175 [QJR02001.1]; HH800_07390 (BcsA) [QJR02040.1]; HH800_18655 [QJR04041.1]; HH800_07830 [QJR02119.1]; HH800_07190 [QJR02004.1]; HH800_07200 [QJR02006.1]; HH800_12835 [QJR02978.1]
GT2+GT4 (1): HH800_21400 [QJR04528.1]
GT4 (20): HH800_00180 [QJR00750.1]; HH800_00215 [QJR00757.1]; HH800_06025 [QJR01793.1]; HH800_06320 [QJR01849.1]; HH800_01265 [QJR00947.1]; HH800_26965 [QJR05871.1]; HH800_28880 [QJR06238.1]; HH800_28895 [QJR06241.1]; HH800_24900 [QJR05133.1]; HH800_24020 [QJR04990.1]; HH800_27530 [QJR06006.1]; HH800_28885 [QJR06239.1]; HH800_10575 [QJR02588.1]; HH800_10990 [QJR02663.1]; HH800_18555 [QJR04023.1]; HH800_16370 [QJR03619.1]; HH800_18665 [QJR04043.1]; HH800_18570 [QJR04025.1]; HH800_14410 [QJR03255.1]; HH800_07815 (fragment) [QJR02117.1]
GT4+GT26 (1): HH800_07835 [QJR02120.1]
GT5 (1): HH800_13490 (GlgA) [QJR03093.1]
GT20 (1): HH800_10685 (OtsA) [QJR02607.1]
GT26 (1): HH800_07215 [QJR02009.1]
GT28 (1): HH800_03395 (MurG) [QJR01331.1]
GT35 (1): HH800_13505 [QJR03096.1]
GT51 (4): HH800_24130 [QJR05008.1]; HH800_12810 (MtgA) [QJR02973.1]; HH800_07115 [QJR01991.1]; HH800_20930 [QJR04441.1]
GT70 (1): HH800_07810 [QJR02116.1]
GT107 (1): HH800_00185 [QJR00751.1]
GT119 (2): HH800_06825 (RodA) [QJR01936.1]; HH800_03390 [QJR01330.1]
GT121 (2): HH800_07205 [QJR02007.1]; HH800_24010 [QJR04988.1]
GTnc (3): HH800_06060 [QJR01799.1]; HH800_04075 [QJR01449.1]; HH800_04545 [QJR05278.1]
PL1 (1): HH800_04480 [QJR01521.1]
PL11 (1): HH800_13440 [QJR05424.1]
PL22 (2): HH800_03065 [QJR01269.1]; HH800_25050 [QJR05161.1]
PL26 (2): HH800_25045 [QJR05160.1]; HH800_12520 [QJR02924.1]
PL42 (1): HH800_09935 [QJR02471.1]
CE4+GH18+GT2 (1): HH800_17645 [QJR03853.1]
CE9 (2): HH800_25525 (NagA) [QJR05640.1]; HH800_07335 (NagA) [QJR02031.1]
CE12 (2): HH800_21850 [QJR05539.1]; HH800_21950 [QJR04626.1]
CBM48+GH13 (2): HH800_13500 (GlgB) [QJR03095.1]; HH800_13485 (GlgX) [QJR03092.1]
CBM50+CBM50 (1): HH800_14310 [QJR05441.1]